Pyrimidine salvage in Mesoplasma florum W37

Genome GCF_000479355.1 (Mycoplasmota); 7 of 11 orthologous groups present.

- Cdd, Cytidine deaminase (COG0295; EC 3.5.4.5): MFLW37_RS00745 (WP_023025474.1, 135 aa), MFLW37_RS02545 (WP_023025935.1, 134 aa)
  (1) cytidine + H2O + H(+) = uridine + NH4(+). (2) 2'-deoxycytidine + H2O + H(+) = 2'-deoxyuridine + NH4(+)
- Upp, Uracil phosphoribosyltransferase (COG0035; EC 2.4.2.9): MFLW37_RS00570 (WP_023025446.1, 207 aa)
  UMP + diphosphate = 5-phospho-alpha-D-ribose 1-diphosphate + uracil
- Udk, Uridine kinase (COG0572; EC 2.7.1.48): MFLW37_RS01690 (WP_023025703.1, 207 aa)
  (1) uridine + ATP = UMP + ADP + H(+). (2) cytidine + ATP = CMP + ADP + H(+)
- DeoA, Thymidine phosphorylase (COG0213; EC 2.4.2.4): MFLW37_RS00625 (WP_023025458.1, 434 aa)
  thymidine + phosphate = 2-deoxy-alpha-D-ribose 1-phosphate + thymine
- NrdB, Ribonucleotide reductase beta subunit (COG0208; EC 1.17.4.1): MFLW37_RS02945 (WP_023026015.1, 340 aa)
  a 2'-deoxyribonucleoside 5'-diphosphate + [thioredoxin]-disulfide + H2O = a ribonucleoside 5'-diphosphate + [thioredoxin]-dithiol
- NrdA, Ribonucleotide reductase alpha subunit (COG0209; EC 1.17.4.1): MFLW37_RS02935 (WP_023026013.1, 721 aa)
  a 2'-deoxyribonucleoside 5'-diphosphate + [thioredoxin]-disulfide + H2O = a ribonucleoside 5'-diphosphate + [thioredoxin]-dithiol
- Tdk, Thymidine kinase (COG1435; EC 2.7.1.21): MFLW37_RS03540 (WP_011183531.1, 203 aa)
  thymidine + ATP = dTMP + ADP + H(+)
Not found in this genome: SsnA (COG0402), PyrR (COG2065), Udp (COG2820), URH1 (COG1957)
